A KEGG organism pathway
Organism: Aquirufa nivalisilvae (Prokaryotes > Bacteria > Bacteroidota > Aquirufa)
Projected from a reference pathway through KEGG orthologs, so not all of it need apply to this organism.

Genes:
  HME7025_01986: DNA mismatch repair protein MutS [K03555]
  HME7025_01742: Endonuclease MutS2 [K07456]
  HME7025_00314: DNA mismatch repair protein MutL [K03572]
  HME7025_02593: Type-2 restriction enzyme Sau3AI [K03573]
  uvrD (HME7025_00264): DNA helicase [K03657; EC 5.6.2.4]
  recJ (HME7025_02515): Single-stranded-DNA-specific exonuclease RecJ [K07462; EC 3.1.-.-]
  HME7025_00260: Plasmid-derived single-stranded DNA-binding protein [K03111]
  HME7025_01503: DNA-directed DNA polymerase [K02337; EC 2.7.7.7]
  dnaN (HME7025_00828): DNA-directed DNA polymerase [K02338; EC 2.7.7.7]
  dnaX (HME7025_01922): DNA-directed DNA polymerase [K02343; EC 2.7.7.7]
  holA (HME7025_01591): DNA-directed DNA polymerase [K02340; EC 2.7.7.7]
  holB (HME7025_02036): DNA-directed DNA polymerase [K02341; EC 2.7.7.7]
  HME7025_02339: DNA-directed DNA polymerase [K02342; EC 2.7.7.7]
  HME7025_01451: DNA ligase (NAD(+)) [K01972; EC 6.5.1.2]

Name of this pathway: Mismatch repair - Aquirufa nivalisilvae
KEGG pathway psez03430
Class: Genetic Information Processing > Replication and repair

DNA mismatch repair (MMR) is a highly conserved biological pathway that plays a key role in maintaining genomic stability. MMR corrects DNA mismatches generated during DNA replication, thereby preventing mutations from becoming permanent in dividing cells. MMR also suppresses homologous recombination and was recently shown to play a role in DNA damage signaling. Defects in MMR are associated with genome-wide instability, predisposition to certain types of cancer including HNPCC, resistance to certain chemotherapeutic agents, and abnormalities in meiosis and sterility in mammalian systems. The Escherichia coli MMR pathway has been extensively studied and is well characterized. In E. coli, the mismatch-activated MutS-MutL-ATP complex licenses MutH to incise the nearest unmethylated GATC sequence. UvrD and an exonuclease generate a gap. This gap is filled by pol III and DNA ligase. The GATC sites are then methylated by Dam. Several human MMR proteins have been identified based on their homology to E. coli MMR proteins. These include human homologs of MutS and MutL. Although E. coli MutS and MutL proteins are homodimers, human MutS and MutL homologs are heterodimers. The role of hemimethylated dGATC sites as a signal for strand discrimination is not conserved from E. coli to human. Human MMR is presumed to be nick-directed in vivo, and is thought to discriminate daughter and template strands using a strand-specific nick.
